Pathway: Propanoate metabolism - Methanocorpusculum labreanum
KEGG pathway mla00640
Organism: Methanocorpusculum labreanum (Prokaryotes > Archaea > Methanobacteriota > Methanocorpusculum)
Projected from a reference pathway through KEGG orthologs, so not all of it need apply to this organism.
Class: Metabolism > Carbohydrate metabolism

Reactions:
  Propanoyl-CoA <=> Propionyladenylate. Propionyladenylate + CoA <=> AMP + Propanoyl-CoA (R00926, EC 6.2.1.1). Catalysed by acetyl-CoA synthetase: Mlab_0844, Mlab_1256.
  Propionyladenylate <=> Propanoate. ATP + Propanoate <=> Diphosphate + Propionyladenylate (R01354, EC 6.2.1.1). Catalysed by acetyl-CoA synthetase: Mlab_0844, Mlab_1256.
  Propanoyl-CoA => 2-Oxobutanoate. 2 Oxidized ferredoxin + 2-Oxobutanoate + CoA <=> 2 Reduced ferredoxin + Propanoyl-CoA + CO2 + 2 H+ (R01199, EC 1.2.7.1). Catalysed by pyruvate ferredoxin oxidoreductase alpha subunit: Mlab_0049, Mlab_1417; pyruvate ferredoxin oxidoreductase beta subunit: Mlab_0050, Mlab_1418; pyruvate ferredoxin oxidoreductase delta subunit: Mlab_0047, Mlab_1416; pyruvate ferredoxin oxidoreductase gamma subunit: Mlab_0048, Mlab_1415.
  Enzyme N6-(dihydrolipoyl)lysine => Enzyme N6-(lipoyl)lysine. Enzyme N6-(dihydrolipoyl)lysine + NAD+ <=> Enzyme N6-(lipoyl)lysine + NADH + H+ (R07618, EC 1.8.1.4). Catalysed by dihydrolipoyl dehydrogenase: Mlab_1355.
  Succinate <=> Succinyl-CoA. ATP + Succinate + CoA <=> ADP + Orthophosphate + Succinyl-CoA (R00405, EC 6.2.1.5). Catalysed by succinyl-CoA synthetase alpha subunit: Mlab_0488; succinyl-CoA synthetase beta subunit: Mlab_0487.

Compounds on the reference map, across all species:
Acetyl-CoA; Succinate; Thiamin diphosphate; Malonyl-CoA; Succinyl-CoA; beta-Alanine; Propanoyl-CoA; 2-Oxobutanoate; Glycerone phosphate; Propanoate; (S)-Lactate; 3-Oxopropanoate; (S)-Lactaldehyde; Propanal; Acrylic acid; Methylglyoxal; Propane-1,2-diol; (S)-Methylmalonyl-CoA; Propynoate; Lactoyl-CoA; Propenoyl-CoA; 3-Hydroxypropanoate; (R)-Methylmalonyl-CoA; Methylmalonate; 2-Methylcitrate; beta-Alanyl-CoA; Propanoyl phosphate; (Z)-But-2-ene-1,2,3-tricarboxylate; (2S,3R)-3-Hydroxybutane-1,2,3-tricarboxylate; Hydroxyacetone; 3-Hydroxypropionyl-CoA; Propane-1-ol; Propionyladenylate; 2-Hydroxybutanoic acid; 3-Oxopropionyl-CoA; (S)-Methylmalonate semialdehyde; Enzyme N6-(lipoyl)lysine; Enzyme N6-(dihydrolipoyl)lysine; 2-(alpha-Hydroxypropyl)thiamine diphosphate; Enzyme N6-(S-propyldihydrolipoyl)lysine; 2-Methyl-trans-aconitate

Related pathways:
  Glycolysis / Gluconeogenesis; Citrate cycle (TCA cycle); Glycine, serine and threonine metabolism; Cysteine and methionine metabolism; Valine, leucine and isoleucine degradation; beta-Alanine metabolism; Pyruvate metabolism; C5-Branched dibasic acid metabolism; Pantothenate and CoA biosynthesis
